(R)-pantothenate biosynthesis in Polyporus arcularius HHB13444

Class: Cofactor biosynthesis. Proteins placed by automatic annotation (unreviewed entries).

Sub-pathway: (R)-pantoate from 3-methyl-2-oxobutanoate
Step 1 of 2: 3-methyl-2-oxobutanoate hydroxymethyltransferase (EC 2.1.2.11). Genes: K466DRAFT_592484 (A0A5C3NNY5), K466DRAFT_41366 (A0A5C3PLC2)
  (6R)-5,10-methylene-5,6,7,8-tetrahydrofolate + 3-methyl-2-oxobutanoate + H2O = 2-dehydropantoate + (6S)-5,6,7,8-tetrahydrofolate [RHEA:11824]

Sub-pathway: (R)-pantothenate from (R)-pantoate and beta-alanine
Step 1 of 1: pantoate--beta-alanine ligase (AMP-forming) (EC 6.3.2.1). Genes: K466DRAFT_607135 (A0A5C3NM48)
  (R)-pantoate + beta-alanine + ATP = (R)-pantothenate + AMP + diphosphate + H(+) [RHEA:10912]
